# Protein modification > peptide maturation > endomembrane system > SPC endoplasmic signal peptidase complex > SEC11 catalytic component

Organism: Chondrus crispus
Source: MapMan bin assignment (Mercator4 X4, Ensembl Plants 39)

Genes assigned to this bin (1):
- CHC_T00000271001 (hypothetical protein)

Identifier: 18.14.1.1.1
Parent bin: Protein modification > peptide maturation > endomembrane system > SPC endoplasmic signal peptidase complex
